Organism: Spirodela polyrhiza
Source: MapMan bin assignment (PLAZA 5.0)

Genes assigned to this bin (1):
- Spipo22G0003900

MapMan bin: Amino acid metabolism > biosynthesis > pyruvate family > pyruvate-derived amino acids > leucine > isopropylmalate isomerase heterodimer > small subunit
Identifier: 4.1.3.2.5.2.2
Parent bin: Amino acid metabolism > biosynthesis > pyruvate family > pyruvate-derived amino acids > leucine > isopropylmalate isomerase heterodimer
